D-ribose degradation in Chryseolinea soli

Class: Carbohydrate metabolism. Proteins placed by automatic annotation (unreviewed entries).

Sub-pathway: D-ribose 5-phosphate from beta-D-ribopyranose
Step 2 of 2: ribokinase (EC 2.7.1.15). Genes: rbsK (D4L85_02220, A0A385SE37)
  D-ribose + ATP = D-ribose 5-phosphate + ADP + H(+) [RHEA:13697]
